Siroheme biosynthesis in Niastella vici

Class: Porphyrin-containing compound metabolism. Proteins placed by automatic annotation (unreviewed entries).

Sub-pathway: sirohydrochlorin from precorrin-2
Step 1 of 1: precorrin-2 dehydrogenase (EC 1.3.1.76). Genes: A3860_04330 (A0A1V9FSY1)
  precorrin-2 + NAD(+) = sirohydrochlorin + NADH + 2 H(+) [RHEA:15613]
